A KEGG organism pathway
Organism: Luteococcus struthionis OSA5
Projected from a reference pathway through KEGG orthologs, so not all of it need apply to this organism.
Only part of this genome's gene assignments is listed here.

Reactions
- D-Glucose 1-phosphate <=> D-Glucose 6-phosphate (R08639, EC 5.4.2.2). Catalysed by phosphoglucomutase: pgm (ACOAMO_13800).

This pathway is Streptomycin biosynthesis - Luteococcus struthionis OSA5.
KEGG pathway lstr00521
Class: Metabolism > Biosynthesis of other secondary metabolites
